One subsystem of EMBL GEMs Photobacterium sanctipauli A 394, a genome-scale metabolic model of Photobacterium sanctipauli A 394: 12 reactions and 19 genes.
The model file names no subsystems; reactions are grouped by the subsystem or pathway that their identifiers have in BiGG, VMH, KEGG or MetaCyc, so a group may be only a fragment of its pathway.

1. Fumarate reductase
   Fumarate + Menaquinol 8 -> Menaquinone 8 + Succinate  (cytosol)
   Genes: WP_036823992.1 and WP_036823994.1 and WP_036823996.1 and WP_036823998.1

2. Succinyl-CoA synthetase (ADP-forming), EC 6.2.1.5
   ATP + CoA + Succinate <-> ADP + Phosphate + Succinyl-CoA  (cytosol)
   Genes: WP_036816522.1 and WP_036816525.1

3. Fumarate reductase, EC 1.3.99.1
   2-Demethylmenaquinol 8 + Fumarate -> 2-Demethylmenaquinone 8 + Succinate  (cytosol)
   Genes: WP_036823992.1 and WP_036823994.1 and WP_036823996.1 and WP_036823998.1

4. Fumarase, EC 4.2.1.2
   Fumarate + H2O <-> L-Malate  (cytosol)
   Genes: WP_036818742.1 or WP_036820147.1

5. Malate dehydrogenase, EC 1.1.1.37
   L-Malate + NAD+ <-> H+ + NADH + Oxaloacetate  (cytosol)
   Genes: WP_036825713.1

6. Citrate synthase, EC 2.3.3.3
   Acetyl-CoA + H2O + Oxaloacetate -> Citrate + CoA + H+  (cytosol)
   Genes: WP_051902469.1

7. Aconitase, EC 4.2.1.3
   Citrate <-> Isocitrate  (cytosol)
   Genes: WP_036832796.1

8. Aconitase (half-reaction B, Isocitrate hydro-lyase), EC 4.2.1.3
   Cis-Aconitate + H2O <-> Isocitrate  (cytosol)
   Genes: WP_036832796.1

9. Isocitrate dehydrogenase (NADP), EC 1.1.1.42
   Isocitrate + NADP+ <-> 2-Oxoglutarate + CO2 + NADPH  (cytosol)
   Genes: WP_036818525.1

10. 2-Oxogluterate dehydrogenase, EC 2.3.1.61
   2-Oxoglutarate + CoA + NAD+ -> CO2 + NADH + Succinyl-CoA  (cytosol)
   Genes: WP_036816527.1 and WP_036816529.1 and WP_036832785.1

11. Aconitase (half-reaction A, Citrate hydro-lyase), EC 4.2.1.3
   Citrate <-> Cis-Aconitate + H2O  (cytosol)
   Genes: WP_036832796.1

12. Succinate dehydrogenase, EC 1.3.5.1
   FADH2 + Fumarate -> FAD + Succinate  (cytosol)
   Genes: WP_036816532.1 and WP_036816534.1 and WP_036816535.1 and WP_036816537.1

Subsystem: Citric Acid Cycle